Organism: Chlamydomonas reinhardtii
Source: MapMan bin assignment (MapMan 3, JGI v5.5)

Mitochondria (1):
CHLRE_10g424450v5

MapMan bin: transport > metabolite transporters at the mitochondrial membrane;transport > porins;protein > targeting
Parent bin: transport > metabolite transporters at the mitochondrial membrane;transport > porins;protein
Child terms with annotated genes: transport > metabolite transporters at the mitochondrial membrane;transport > porins;protein > targeting > mitochondria (1)
